One subsystem of EMBL GEMs Halorhodospira halophila SL1, a genome-scale metabolic model of Halorhodospira halophila SL1: 8 reactions and 6 genes.
The model file names no subsystems; reactions are grouped by the subsystem or pathway that their identifiers have in BiGG, VMH, KEGG or MetaCyc, so a group may be only a fragment of its pathway.

reaction | equation | compartment | EC | gene rule | PMID
Acyl Carrier Protein Synthase | CoA + H2O -> 2 H+ + Pantetheine 4'-phosphate + Adenosine 3',5'-bisphosphate | cytosol | 3.6.1.- | WP_081432117.1 | -
Hydroxymethylpyrimidine kinase (CTP) | 4-Amino-5-hydroxymethyl-2-methylpyrimidine + CTP -> 4-Amino-2-methyl-5-phosphomethylpyrimidine + CDP + H+ | cytosol | - | WP_011812951.1 | -
Hydroxymethylpyrimidine kinase (UTP) | 4-Amino-5-hydroxymethyl-2-methylpyrimidine + UTP -> 4-Amino-2-methyl-5-phosphomethylpyrimidine + H+ + UDP | cytosol | - | WP_011812951.1 | -
Hydroxymethylpyrimidine kinase (GTP) | 4-Amino-5-hydroxymethyl-2-methylpyrimidine + GTP -> 4-Amino-2-methyl-5-phosphomethylpyrimidine + GDP + H+ | cytosol | - | WP_011812951.1 | -
5,10-methylenetetrahydrofolate reductase (FADH2) | FADH2 + H+ + 5,10-Methylenetetrahydrofolate -> 5-Methyltetrahydrofolate + FAD | cytosol | 1.7.99.5 | WP_011813209.1 | -
Phosphopantothenate-cysteine ligase | D-4'-Phosphopantothenate + CTP + L-Cysteine -> N-((R)-4-Phosphopantothenoyl)-L-cysteine + CDP + H+ + Phosphate | cytosol | 6.3.2.5 | WP_011815084.1 | -
Oxygen Independent coproporphyrinogen-III oxidase | 2 S-Adenosyl-L-methionine + Coproporphyrinogen III + 2 NADPH + 2 Ferredoxin (oxidized form 4:2) -> 2 CO2 + 2 5'-Deoxyadenosine + 2 H+ + 2 L-Methionine + 2 NADP+ + Protoporphyrinogen IX + 2 Ferredoxin (reduced form 4:2) | cytosol | - | WP_011813201.1 | -
2C-methyl-D-erythritol 2,4 cyclodiphosphate dehydratase | 2-C-methyl-D-erythritol 2,4-cyclodiphosphate + H+ + Ferredoxin (reduced form 4:2) -> 1-hydroxy-2-methyl-2-(E)-butenyl 4-diphosphate + H2O + Ferredoxin (oxidized form 4:2) | cytosol | - | WP_011812949.1 | -

Genes: WP_081432117.1, WP_011813201.1, WP_011812951.1, WP_011812949.1, WP_011813209.1, WP_011815084.1

Subsystem: Vitamins and Cofactor Biosynthesis